L-methionine biosynthesis via salvage pathway in Piloderma croceum F 1598

Class: Amino-acid biosynthesis. Proteins placed by automatic annotation (unreviewed entries).

Sub-pathway: S-methyl-5-thio-alpha-D-ribose 1-phosphate from S-methyl-5'-thioadenosine (phosphorylase route)
Step 1 of 1: S-methyl-5'-thioadenosine phosphorylase (EC 2.4.2.28). Genes: PILCRDRAFT_12397 (A0A0C3FB00)
  S-methyl-5'-thioadenosine + phosphate = 5-(methylsulfanyl)-alpha-D-ribose 1-phosphate + adenine [RHEA:11852]

Sub-pathway: L-methionine from S-methyl-5-thio-alpha-D-ribose 1-phosphate
Step 1 of 6: S-methyl-5-thioribose-1-phosphate isomerase (EC 5.3.1.23). Genes: MRI1 (PILCRDRAFT_94127, A0A0C3GN21)
  5-(methylsulfanyl)-alpha-D-ribose 1-phosphate = 5-(methylsulfanyl)-D-ribulose 1-phosphate [RHEA:19989]
Step 5 of 6: acireductone dioxygenase (Fe(2+)-requiring) (EC 1.13.11.54); acireductone dioxygenase (Ni(2+)-requiring) (EC 1.13.11.53). Genes: ADI1 (PILCRDRAFT_13531, A0A0C3F607)
  1,2-dihydroxy-5-(methylsulfanyl)pent-1-en-3-one + O2 = 4-methylsulfanyl-2-oxobutanoate + formate + 2 H(+) [RHEA:24504]
  1,2-dihydroxy-5-(methylsulfanyl)pent-1-en-3-one + O2 = 3-(methylsulfanyl)propanoate + CO + formate + 2 H(+) [RHEA:14161]
